Organism: Ascaris suum. Proteins placed by automatic annotation (unreviewed entries).

Sub-pathway: protein N(6)-(lipoyl)lysine from octanoyl-[acyl-carrier-protein]
Step 2 of 2: lipoyl synthase (EC 2.8.1.8). Genes: F1L392, F1L8J1
  [[Fe-S] cluster scaffold protein carrying a second [4Fe-4S](2+) cluster] + N(6)-octanoyl-L-lysyl-[protein] + 2 oxidized [2Fe-2S]-[ferredoxin] + 2 S-adenosyl-L-methionine + 4 H(+) = [[Fe-S] cluster scaffold protein] + N(6)-[(R)-dihydrolipoyl]-L-lysyl-[protein] + 4 Fe(3+) + 2 hydrogen sulfide + 2 5'-deoxyadenosine + 2 L-methionine + 2 reduced [2Fe-2S]-[ferredoxin] [RHEA:16585]

Not placed at a step:
Other members. Genes: F1LEQ1

Pathway: protein lipoylation via endogenous pathway (protein modification) in Ascaris suum.
